A KEGG organism pathway
Organism: Lethenteron reissneri (Far Eastern brook lamprey) (Eukaryotes > Animals > other Vertebrates > Jawless fishes)
Derived from the reference map by orthology, which does not show that the pathway is active here.

Genes:
133343658: ubiquitin-conjugating enzyme E2 R2-like [K02207; EC 2.3.2.23]
133356002: ubiquitin-conjugating enzyme E2 R2-like [K02207; EC 2.3.2.23]
RPS27A (133356372): ubiquitin-small subunit ribosomal protein S27Ae [K02977]
SKP1 (133359599): S-phase kinase-associated protein 1 [K03094]
133351359: TNF receptor-associated factor 6-like [K03175; EC 2.3.2.27]
133351790: LOW QUALITY PROTEIN: ubiquitin-like modifier-activating enzyme 1 [K03178; EC 6.2.1.45]
133356503: ubiquitin-like modifier-activating enzyme 1 isoform X1 [K03178; EC 6.2.1.45]
CUL1 (133344795): cullin 1 [K03347]
ANAPC1 (133341360): anaphase-promoting complex subunit 1 [K03348]
CDC27 (133345303): anaphase-promoting complex subunit 3 [K03350]
ANAPC4 (133345173): anaphase-promoting complex subunit 4 [K03351]
ANAPC5 (133346956): anaphase-promoting complex subunit 5 [K03352]
ANAPC7 (133357915): anaphase-promoting complex subunit 7 [K03354]
CDC23 (133343335): anaphase-promoting complex subunit 8 [K03355]
ANAPC10 (133342884): anaphase-promoting complex subunit 10 [K03357]
CDC26 (133360183): anaphase-promoting complex subunit 12 [K03359]
133343379: F-box and WD-40 domain protein 1/11 [K03362]
FZR1 (133350214): cell division cycle 20-like protein 1, cofactor of APC complex [K03364]
RBX1 (133340675): E3 ubiquitin-protein ligase RBX1 [K03868; EC 2.3.2.32]
133360292: RING-box protein 1-like [K03868; EC 2.3.2.32]
133360954: E3 ubiquitin-protein ligase RBX1-like [K03868; EC 2.3.2.32]
CUL2 (133349678): cullin 2 [K03870]
133342610: von Hippel-Lindau disease tumor supressor [K03871]
ELOC (133349145): elongin-C [K03872]
ELOB (133338980): elongin-B [K03873]
133346374: mitogen-activated protein kinase kinase kinase 1-like isoform X1 [K04416; EC 2.7.11.25]
133351879: mitogen-activated protein kinase kinase kinase 1-like [K04416; EC 2.7.11.25]
133350885: E3 ubiquitin-protein ligase SIAH1 [K04506; EC 2.3.2.27]
UBE2G2 (133357249): ubiquitin-conjugating enzyme E2 G2 [K04555; EC 2.3.2.23]
UBE2K (133342940): ubiquitin-conjugating enzyme E2 K [K04649; EC 2.3.2.23]
SMURF2 (133346628): E3 ubiquitin-protein ligase SMURF2 isoform X1 [K04678; EC 2.3.2.26]
133340637: suppressor of cytokine signaling 3 [K04696]
133345804: suppressor of cytokine signaling 3 [K04696]
133345854: suppressor of cytokine signaling 3 [K04696]
133348008: suppressor of cytokine signaling 3 [K04696]
133340383: baculoviral IAP repeat-containing protein 7-like isoform X1 [K04725; EC 2.3.2.27]
133350957: NEDD4-like E3 ubiquitin-protein ligase WWP1 isoform X1 [K05633; EC 2.3.2.26]
133355784: NEDD4-like E3 ubiquitin-protein ligase WWP1 [K05633; EC 2.3.2.26]
UBE2C (133354844): ubiquitin-conjugating enzyme E2 C [K06688; EC 2.3.2.23]
133341867: ubiquitin-conjugating enzyme E2 D2 [K06689; EC 2.3.2.23]
133350520: ubiquitin-conjugating enzyme E2 D2 [K06689; EC 2.3.2.23]
133354455: ubiquitin-conjugating enzyme E2 D2-like isoform X1 [K06689; EC 2.3.2.23]
133340456: rho-related BTB domain-containing protein 1-like [K07868]
133343498: LOW QUALITY PROTEIN: rho-related BTB domain-containing protein 1-like [K07868]
133345633: rho-related BTB domain-containing protein 2-like isoform X1 [K07868]
MID1 (133349893): E3 ubiquitin-protein ligase Midline-1 isoform X1 [K08285; EC 2.3.2.27]
UBC (133348373): ubiquitin B/C [K08770]
133362924: ubiquitin B/C [K08770]
STUB1 (133347927): E3 ubiquitin-protein ligase CHIP [K09561; EC 2.3.2.27]
COP1 (133341746): E3 ubiquitin-protein ligase COP1 isoform X1 [K10143; EC 2.3.2.27]
133350511: RING finger and CHY zinc finger domain-containing protein 1-like [K10144; EC 2.3.2.27]
133350513: RING finger and CHY zinc finger domain-containing protein 1-like [K10144; EC 2.3.2.27]
FBXW7 (133343018): F-box and WD-40 domain protein 7 [K10260]
133352600: F-box and WD-40 domain protein 7 [K10260]
FBXO4 (133352029): F-box protein 4 [K10291]
133353548: kelch-like protein 9 isoform X1 [K10447]
133346518: kelch-like protein 19 [K10456]
ERCC8 (133351875): DNA excision repair protein ERCC-8 [K10570]
DET1 (133348950): de-etiolated-1 [K10571]
133342914: ubiquitin-conjugating enzyme E2 A-like isoform X1 [K10573; EC 2.3.2.23]
133350074: ubiquitin-conjugating enzyme E2 A [K10573; EC 2.3.2.23]
133362362: ubiquitin-conjugating enzyme E2 A-like [K10573; EC 2.3.2.23]
UBE2G1 (133362984): ubiquitin-conjugating enzyme E2 G1 [K10575; EC 2.3.2.23]
UBE2H (133356605): ubiquitin-conjugating enzyme E2 H [K10576; EC 2.3.2.23]
UBE2I (133340663): ubiquitin-conjugating enzyme E2 I [K10577]
133345141: ubiquitin-conjugating enzyme E2 I [K10577]
133339736: ubiquitin-conjugating enzyme E2 J1-like [K10578; EC 2.3.2.23]
133339742: ubiquitin-conjugating enzyme E2 J1-like [K10578; EC 2.3.2.23]
UBE2M (133343884): NEDD8-conjugating enzyme Ubc12 [K10579; EC 2.3.2.34]
133349406: ubiquitin-conjugating enzyme E2 N-like [K10580; EC 2.3.2.23]
133355495: ubiquitin-conjugating enzyme E2 N [K10580; EC 2.3.2.23]
UBE2O (133347055): (E3-independent) E2 ubiquitin-conjugating enzyme [K10581; EC 2.3.2.24]
133346716: ubiquitin-conjugating enzyme E2 Q1-like isoform X1 [K10582; EC 2.3.2.23]
133350816: ubiquitin-conjugating enzyme E2Q-like protein 1 [K10582; EC 2.3.2.23]
133355827: ubiquitin-conjugating enzyme E2Q-like protein 1 [K10582; EC 2.3.2.23]
133355828: ubiquitin-conjugating enzyme E2Q-like protein 1 [K10582; EC 2.3.2.23]
133355829: ubiquitin-conjugating enzyme E2Q-like protein 1 [K10582; EC 2.3.2.23]
UBE2S (133347755): ubiquitin-conjugating enzyme E2 S [K10583; EC 2.3.2.23]
UBE2Z (133345042): ubiquitin-conjugating enzyme E2 Z [K10585; EC 2.3.2.23]
BIRC6 (133347041): LOW QUALITY PROTEIN: baculoviral IAP repeat-containing protein 6 [K10586; EC 2.3.2.23]
UBE3B (133348513): ubiquitin-protein ligase E3B [K10588; EC 2.3.2.26]
TRIP12 (133340691): LOW QUALITY PROTEIN: E3 ubiquitin-protein ligase TRIP12 [K10590; EC 2.3.2.26]
HUWE1 (133355545): LOW QUALITY PROTEIN: E3 ubiquitin-protein ligase HUWE1 [K10592; EC 2.3.2.26]
133353020: LOW QUALITY PROTEIN: E3 ubiquitin-protein ligase UBR5-like [K10593; EC 2.3.2.26]
133346444: LOW QUALITY PROTEIN: probable E3 ubiquitin-protein ligase HERC1 [K10594; EC 2.3.2.26]
HERC2 (133349876): E3 ubiquitin-protein ligase HERC2 isoform X1 [K10595; EC 2.3.2.26]
UBE4A (133342041): LOW QUALITY PROTEIN: ubiquitin conjugation factor E4 A [K10596; EC 2.3.2.27]
UBE4B (133351207): ubiquitin conjugation factor E4 B isoform X1 [K10597; EC 2.3.2.27]
PPIL2 (133348540): RING-type E3 ubiquitin-protein ligase PPIL2 [K10598; EC 5.2.1.8]
133352589: LOW QUALITY PROTEIN: E3 ubiquitin-protein ligase synoviolin B-like [K10601; EC 2.3.2.27]
FANCL (133347364): E3 ubiquitin-protein ligase FANCL isoform X1 [K10606; EC 2.3.2.27]
TRIM37 (133348949): E3 ubiquitin-protein ligase TRIM37 isoform X1 [K10608; EC 2.3.2.27]
133357144: cullin 4 [K10609]
DDB1 (133347548): DNA damage-binding protein 1 [K10610]
RNF7 (133353983): RING-box protein 2 [K10611]
CUL5 (133354776): cullin 5 [K10612]
HERC4 (133350638): probable E3 ubiquitin-protein ligase HERC4 isoform X1 [K10615; EC 2.3.2.26]
SAE1 (133342395): SUMO-activating enzyme subunit 1 [K10684; EC 6.2.1.45]
UBA3 (133342607): NEDD8-activating enzyme E1 catalytic subunit isoform X1 [K10686; EC 6.2.1.64]
UBE2F (133344267): NEDD8-conjugating enzyme UBE2F [K10687; EC 2.3.2.34]
UBE2W (133349143): ubiquitin-conjugating enzyme E2 W [K10688; EC 2.3.2.23, 2.3.2.25]
UBA6 (133354225): ubiquitin-like modifier-activating enzyme 6 [K10699; EC 6.2.1.45]
ANAPC13 (133347851): anaphase-promoting complex subunit 13 [K12456]
133343906: E3 ubiquitin-protein ligase NEDD4-like isoform X1 [K13305; EC 2.3.2.26]
133354264: E3 ubiquitin-protein ligase NEDD4-like isoform X1 [K13305; EC 2.3.2.26]
133362404: baculoviral IAP repeat-containing protein 2/3 [K16060]
133362723: baculoviral IAP repeat-containing protein 2/3 [K16060]
133362336: baculoviral IAP repeat-containing protein 7-like [K16061]
133345078: ubiquitin-conjugating enzyme E2 E2-like [K20217; EC 2.3.2.23]
133345873: ubiquitin-conjugating enzyme E2 E2 [K20217; EC 2.3.2.23]
133357408: ubiquitin-conjugating enzyme E2 E2-like [K20217; EC 2.3.2.23]
133341985: E3 ubiquitin-protein ligase CBL-B-B-like [K22517; EC 2.3.2.27]
133358470: E3 ubiquitin-protein ligase CBL-like isoform X1 [K22517; EC 2.3.2.27]
133358472: E3 ubiquitin-protein ligase CBL-B-like [K22517; EC 2.3.2.27]
ANAPC15 (133345203): anaphase-promoting complex subunit 15 [K25228]
ANAPC16 (133350517): anaphase-promoting complex subunit 16 [K25229]

This pathway is Ubiquitin mediated proteolysis - Lethenteron reissneri (Far Eastern brook lamprey).
KEGG pathway lrj04120
Class: Genetic Information Processing > Folding, sorting and degradation
